A KEGG organism pathway
Organism: Dichomitus squalens (Eukaryotes > Fungi > Basidiomycetes > Agaricomycetes)
Genes are placed on KEGG's reference pathway by orthology. The organism may not use every step.

Reactions
- Phosphatidylcholine => Linoleate. Phosphatidylcholine + H2O <=> 1-Acyl-sn-glycero-3-phosphocholine + Linoleate (R07064, EC 3.1.1.4). Catalysed by cytosolic phospholipase A2: DICSQDRAFT_180598.
- Linoleate => (8E,10R,12Z)-10-Hydroperoxy-8,12-octadecadienoate. Linoleate + Oxygen <=> (8E,10R,12Z)-10-Hydroperoxy-8,12-octadecadienoate (R09811, EC 1.13.11.62). Catalysed by linoleate 10R-lipoxygenase: LDO1 (DICSQDRAFT_80992).

The pathway described above: Linoleic acid metabolism - Dichomitus squalens
KEGG pathway dsq00591
Class: Metabolism > Lipid metabolism
